Toluene degradation - Rhizobium rosettiformans
KEGG pathway rros00623
Organism: Rhizobium rosettiformans (Prokaryotes > Bacteria > Alphaproteobacteria > Rhizobium)
Genes are placed on KEGG's reference pathway by orthology. The organism may not use every step.
Only part of this genome's gene assignments is listed here.
Class: Metabolism > Xenobiotics biodegradation and metabolism

Reactions:
  3-Chloro-2-methyldienelactone => 3-Chloro-2-methylmaleylacetate. 3-Chloro-2-methyldienelactone + H2O <=> 3-Chloro-2-methylmaleylacetate (R09220, EC 3.1.1.45). Catalysed by carboxymethylenebutenolidase: D4A92_11225.
  2-Chloro-5-methyl-cis-dienelactone => 2-Chloro-5-methylmaleylacetate. 2-Chloro-5-methyl-cis-dienelactone + H2O <=> 2-Chloro-5-methylmaleylacetate (R09222, EC 3.1.1.45). Catalysed by carboxymethylenebutenolidase: D4A92_11225.
  2-Chloro-5-methylmaleylacetate => 5-Methylmaleylacetate. 2-Chloro-5-methylmaleylacetate + NADH + H+ <=> 5-Methylmaleylacetate + NAD+ + Hydrochloric acid (R09223, EC 1.3.1.32). Catalysed by maleylacetate reductase: D4A92_03035.
  5-Methylmaleylacetate => 2-Methyl-3-oxoadipate. 5-Methylmaleylacetate + NADH + H+ <=> 2-Methyl-3-oxoadipate + NAD+ (R09224, EC 1.3.1.32). Catalysed by maleylacetate reductase: D4A92_03035.
